Organism: Alkaliphilus metalliredigens QYMF. Proteins placed by automatic annotation (unreviewed entries).

Sub-pathway: D-alanine from L-alanine
Step 1 of 1: alanine racemase (EC 5.1.1.1). Genes: Amet_4145 (A6TVK8)
  L-alanine = D-alanine [RHEA:20249]

Pathway: D-alanine biosynthesis (amino-acid biosynthesis) in Alkaliphilus metalliredigens QYMF.
